Selenocysteinyl-tRNA(Sec) biosynthesis in Longibacter salinarum

Class: Aminoacyl-tRNA biosynthesis. Proteins placed by automatic annotation (unreviewed entries).

Sub-pathway: L-seryl-tRNA(Sec) from L-serine and tRNA(Sec)
Step 1 of 1: serine--tRNA ligase (EC 6.1.1.11). Genes: serS (CRI94_07595, A0A2A8CZ76)
  tRNA(Ser) + L-serine + ATP = L-seryl-tRNA(Ser) + AMP + diphosphate + H(+) [RHEA:12292]
  tRNA(Sec) + L-serine + ATP = L-seryl-tRNA(Sec) + AMP + diphosphate + H(+) [RHEA:42580]
